Organism: Leptospira hartskeerlii. Proteins placed by automatic annotation (unreviewed entries).

Sub-pathway: alpha-ribazole from 5,6-dimethylbenzimidazole
Step 1 of 2: nicotinate-nucleotide--dimethylbenzimidazole phosphoribosyltransferase (EC 2.4.2.21). Genes: cobT (CH357_01540, A0A2M9XHU7)
  5,6-dimethylbenzimidazole + nicotinate beta-D-ribonucleotide = alpha-ribazole 5'-phosphate + nicotinate + H(+) [RHEA:11196]

Pathway: alpha-ribazole biosynthesis (nucleoside biosynthesis) in Leptospira hartskeerlii.
